Myo-inositol biosynthesis in Lodderomyces elongisporus NRRL YB-4239

Class: Polyol metabolism. Proteins placed by automatic annotation (unreviewed entries).

Sub-pathway: myo-inositol from D-glucose 6-phosphate
Step 1 of 2: inositol-3-phosphate synthase (EC 5.5.1.4). Genes: LELG_05282 (A5E6P3)
  D-glucose 6-phosphate = 1D-myo-inositol 3-phosphate [RHEA:10716]
